Lipoprotein biosynthesis (N-acyl transfer) in Jannaschia seosinensis

Class: Protein modification. Proteins placed by automatic annotation (unreviewed entries).

Member: apolipoprotein N-acyltransferase (EC 2.3.1.269). Genes: lnt (JSE7799_00081, A0A0M7B514)
  N-terminal S-1,2-diacyl-sn-glyceryl-L-cysteinyl-[lipoprotein] + a glycerophospholipid = N-acyl-S-1,2-diacyl-sn-glyceryl-L-cysteinyl-[lipoprotein] + a 2-acyl-sn-glycero-3-phospholipid + H(+) [RHEA:48228]
